Gluconeogenesis in Agromyces bracchium

Class: Carbohydrate biosynthesis. Proteins placed by automatic annotation (unreviewed entries).

Member: phosphoenolpyruvate carboxykinase (GTP) (EC 4.1.1.32). Genes: pckG (GJ743_15045, A0A6I3M8Y1)
  oxaloacetate + GTP = phosphoenolpyruvate + GDP + CO2 [RHEA:10388]
Member: fructose-bisphosphatase (EC 3.1.3.11). Genes: GJ743_08920 (A0A6I3M6X3), glpX (GJ743_08945, A0A6I3MDV7)
  beta-D-fructose 1,6-bisphosphate + H2O = beta-D-fructose 6-phosphate + phosphate [RHEA:11064]
Member: pyruvate, water dikinase (EC 2.7.9.2). Genes: ppsA (GJ743_11690, A0A6I3M716), ppsA (GJ743_17230, A0A6I3MA88)
  pyruvate + ATP + H2O = phosphoenolpyruvate + AMP + phosphate + 2 H(+) [RHEA:11364]
Member: glucose-6-phosphate isomerase (EC 5.3.1.9). Genes: pgi (GJ743_18030, A0A6I3MFX1)
  alpha-D-glucose 6-phosphate = beta-D-fructose 6-phosphate [RHEA:11816]
Member: triose-phosphate isomerase (EC 5.3.1.1). Genes: tpiA (GJ743_11620, A0A6I3M7S6)
  D-glyceraldehyde 3-phosphate = dihydroxyacetone phosphate [RHEA:18585]
Member: pyruvate carboxylase (EC 6.4.1.1). Genes: GJ743_08100 (A0A6I3M4D7)
  hydrogencarbonate + pyruvate + ATP = oxaloacetate + ADP + phosphate + H(+) [RHEA:20844]
